IL5 signaling
Gallus gallus pathway, WikiPathways WP127
This pathway was inferred from Homo sapiens pathway WP127.gpml (WP127_r142064) with a 89.0% conversion rate.
Classified as: Interleukin mediated signaling pathway; interleukin-5 signaling pathway

Interleukin 5 (IL-5) ligand belongs to the cytokine superfamily. IL-5 is a glycoprotein which belongs to the cytokine superfamily. It possesses the four helical bundle motifs that is conserved among several hematopoietic cytokines. IL-5 plays an important role in the proliferation and differentiation of eosinophils. IL-5 induces terminal maturation of eosinophils, prolongs eosinophils survival by delaying apoptotic death, increases eosinophils adhesion to endothelial cells and enhances eosinophils effector function. IL-5 plays important roles in the pathogenesis of asthma, hypereosinophilic syndromes and eosinophil-dependent inflammatory diseases. IL-5 is produced by eosinophils, mast cells, Th2 cells, Tc2 cells and gamma delta T cells. IL-5 exerts influence on different biological activities by associating with the IL-5 receptor. This receptor is a heterodimeric complex consisting of an alpha chain-IL5RA and a beta chain, CSF2RB, which is shared between IL-5 receptor, IL-3 receptor and granulocyte macrophage colony stimulating factor receptor. Binding of IL-5 to the receptor complex results in the recruitment of adapter proteins including SHC1, GRB2 and SOS1. This leads to the activation of the Ras/Raf/MEK/ERK cascade. Subsequent activation of transcription factors including JUN and ELK-1 regulates the expression of genes involved in the control of cell growth and differentiation. IL-5 stimulation also resulted in the activation of PI3K/AKT/RPS6K pathway resulting in the phosphorylation of RPS6 and regulation of gene expression. JAK phosphorylation and activation is also brought about by IL-5, which in turn results in the activation and nuclear translocation of STAT proteins. The STAT transcription factors are responsible for the expression of early response genes and feedback inhibitor of JAK/STAT pathway. In addition, IL-5 is known to activate various tyrosine kinases such as LYN, BTK and SYK. The interactions and intersections between canonical and non-canonical IL-5 signaling systems are depicted in the pathway map.


Please access this pathway at NetSlim database.

If you use this pathway, please cite the following paper:
Kandasamy, K., Mohan, S. S., Raju, R., Keerthikumar, S., Kumar, G. S. S., Venugopal, A. K., Telikicherla, D., Navarro, J. D., Mathivanan, S., Pecquet, C., Gollapudi, S. K., Tattikota, S. G., Mohan, S., Padhukasahasram, H., Subbannayya, Y., Goel, R., Jacob, H. K. C., Zhong, J., Sekhar, R., Nanjappa, V., Balakrishnan, L., Subbaiah, R., Ramachandra, Y. L., Rahiman, B. A., Prasad, T. S. K., Lin, J., Houtman, J. C. D., Desiderio, S., Renauld, J., Constantinescu, S. N., Ohara, O., Hirano, T., Kubo, M., Singh, S., Khatri, P., Draghici, S., Bader, G. D., Sander, C., Leonard, W. J. and Pandey, A. (2010). NetPath: A public resource of curated signal transduction pathways.  Genome Biology . 11:R3.

How the pathway is wired (the order is not curated; it follows the arrows of the diagram):
1. IL5RA {P} leads to PIK3R1 {P} (dashed line; IL-5 stimulation causes the activation of PI3K in eosinophils.)
2. IL5RA leads to JAK2 {P} (IL-5 stimulation leads to binding of JAK2 with the IL5 receptor alpha subunit in eosinophils.)
3. IL5RA leads to JAK1 {P}
4. JAK2 {P} leads to JAK2 {P}
5. JAK2 {P} leads to STAT1 {P} (dashed line)
6. JAK2 {P} leads to STAT5A {P} (dashed line)
7. STAT5A {P} leads to STAT5A {P}
8. STAT5A {P} leads to STAT5A (dashed line; IL-5 stimulation leads to activation and translocation of STAT5A from the cytoplasm to the nucleus in eosinophil- differentiated cell line AML14.3D10.)
9. CSF2RB {Ub} leads to JAK1 {P} (IL-5 stimulation leads to activation of constitutively associated JAK1 and GM-CSF/IL-3/IL-5 receptor common beta chain in TF-h5R alpha cells.)
10. CSF2RB {Ub} leads to STAT3 {P} (dashed line; Binding of IL-5 to receptor stimulates STAT3 activation.Cytoplasmic proline-rich region of IL-5Rα and the box1 region of the βc subunit are essential for STAT3 activation.)
11. CSF2RB {P} leads to PTPN11 {P} + SYK {P}
12. CSF2RB {P} leads to BTK {P} (dashed line; IL-5 stimulation induces activation of BTK in Y16 cells.)
13. PTPN11 {P} leads to GRB2 (IL-5 stimulation leads to tyrosine phosphorylation of SHP-2 and subsequent association with Grb2 through its SH2 domain in eosinophils.)
14. GRB2 leads to SHC1 {P}
15. GRB2 leads to SOS1
16. SOS1 leads to KRAS {GTP}
17. KRAS {GTP} leads to RAF1 {P} (IL-5 stimulation leads to activation and association of H-Ras with Raf-1 in eosinophils.)
18. RAF1 {P} leads to MAP2K1 (dashed line; Activation of RAF induces the phosphorylation and activation of MEKs)
19. PIK3CG leads to AKT1 {P} (dashed line)
20. AKT1 {P} leads to GSK3B {P} (dashed line)
21. AKT1 {P} leads to GSK3A {P} + FOXO3A {P} (dashed line)
22. AKT1 {P} leads to MAPT (dashed line)
23. MAPT leads to RPS6KA1 {P} (dashed line)
24. SPRED1 inhibits RAF1 {P} (SPRED-1 interacts with RAF-1 and inhibits it in Y-16 cells.)
25. MAP2K2 {P} leads to MAPK3 {P} (dashed line; Raf-1 on activation regulates ERKs through activation of MEKs. ERK is a positive regulator of c-fos induction.)
26. RPS6KB2 leads to RPS6 (dashed line)
27. RPS6 leads to AKT dependent (dashed line)
28. MAPK3 {P} leads to ELK1 {P} (dashed line)
29. MAPK3 {P} leads to JUN {P} (dashed line)
30. MAPK3 {P} leads to Ras-MAPK cascade dependent (dashed line; Raf-1 on activation regulates ERKs through activation of MEKs. ERK is a positive regulator of c-fos induction.)
31. STAT5A -> MYC RNA (transcription/translation) (IL5 activation induces JAK2 mediated induction of MYC in he)
32. STAT5A -> FOS RNA (transcription/translation) (IL-5 stimulation leads to upregulation of PIM-1 through JAK/STAT pathway in eosinophils.)
33. gene expression -> BCL2 RNA (transcription/translation) (IL5 activation induces BCL2 expression in eosinophils.)
34. gene expression -> FOS RNA (transcription/translation) (IL5 activation induces upregulation of FOS expression through the ras/MAPK pathway in human airway smooth muscle cells.)
35. gene expression -> JUN RNA (transcription/translation) (IL5 activation induces JUN expression through the ras/MAPK pathway in human airway smooth muscle cells.)
36. LYN leads to CSF2RB {Ub} (IL-5 stimulation leads to association of Lyn with IL-5 receptor beta subunit and subsequent phosphorylation in human eosinophils.; IL-5 stimulation leads to binding of Lyn with the GM-CSF/IL-3/IL-5 receptor common beta chain in eosinophils.)
37. LYN leads to LYN
38. LYN leads to SYK {P}

Members (37): STAT5A, RPS6KB1, MAPK3, AKT1, KRAS, PIK3R2, BTK, PIK3R1, RPS6KA1, JAK1, GSK3A, GSK3B, PIK3CG, JAK2, LYN, SPRED1, PTPN11, MAP2K2, SHC1, IL5, JUN, BCL2, RPS6, FOS, MAPT, SOS1, RAF1, MAP2K1, IL5RA, CSF2RB, STAT3, FOXO3A, STAT1, GRB2, RPS6KB2, SYK, MYC

Diagram labels: Legend; Protein; mRNA; Enzyme complex; Protein-protein interaction; Leads to through unknown mechanism; Positive regulation of gene expression; Auto catalysis; Phosphorylation; Inhibition; Transport; Induced catalysis; Induced activation; Translocation; Cytoplasm; Nucleus
References:
- Kandasamy K et al. (2010) NetPath: a public resource of curated signal transduction pathways. Genome Biol. PMID 20067622